Chlorella Ohadii GEM (fayazsoleymani/c_ohadii_GEM): C4 photosynthetic carbon assimilation cycle, NADP-ME type
Organism: Chlorella ohadii
4 reactions and 13 genes.
The model file names no subsystems; reactions are grouped by the subsystem or pathway that their identifiers have in BiGG, VMH, KEGG or MetaCyc, so a group may be only a fragment of its pathway.

1. pyruvate phosphate dikinase;pyruvate orthophosphate dikinase, EC 2.7.9.1
   phosphate + ATP + pyruvate => AMP + phosphoenolpyruvate + diphosphate + H+  (cytoplasm)
   Genes: KAI7845814.1
   KEGG R00206

2. phosphoenolpyruvate carboxylase, EC 4.1.1.31
   phosphoenolpyruvate [cytoplasm] + hydrogencarbonate [cytoplasm] => pmet_PEPCARBOX-RXN [0]
   Genes: KAI7840423.1 or KAI7840424.1 or KAI7846334.1
   KEGG R00345

3. malate dehydrogenase (oxaloacetate-decarboxylating) (NADP+), EC 1.1.1.40
   NADP+ [mitochondrion] + (S)-malate [mitochondrion] => pmet_MALIC-NADP-RXN [0]
   Genes: KAI7837077.1 or KAI7841211.1 or KAI7844479.1 or KAI7837675.1 or KAI7836950.1
   KEGG R00216

4. beta-carbonic anhydrase;carbonate dehydratase, EC 4.2.1.1
   CO2 + H2O => H+ + hydrogencarbonate  (cytoplasm)
   Genes: KAI7838875.1 or KAI7839446.1 or KAI7846013.1 or KAI7846014.1

Genes: KAI7840423.1, KAI7840424.1, KAI7846334.1, KAI7845814.1, KAI7837077.1, KAI7841211.1, KAI7844479.1, KAI7837675.1, KAI7836950.1, KAI7838875.1, KAI7839446.1, KAI7846013.1, KAI7846014.1